MapMan bin: Cell wall organisation > pectin > rhamnogalacturonan II > biosynthesis > 2-keto-3-deoxymanno-octulosonic acid (KDO) biosynthesis
Species: Miscanthus sinensis
Database: MapMan bin assignment (PLAZA 5.0)
Identifier: 21.3.3.1.2
Parent bin: Cell wall organisation > pectin > rhamnogalacturonan II > biosynthesis
Child terms with annotated genes: Cell wall organisation > pectin > rhamnogalacturonan II > biosynthesis > 2-keto-3-deoxymanno-octulosonic acid (KDO) biosynthesis > D-arabinose-5-phosphate isomerase (2); Cell wall organisation > pectin > rhamnogalacturonan II > biosynthesis > 2-keto-3-deoxymanno-octulosonic acid (KDO) biosynthesis > KDO-8-phosphate synthase (2); Cell wall organisation > pectin > rhamnogalacturonan II > biosynthesis > 2-keto-3-deoxymanno-octulosonic acid (KDO) biosynthesis > CMP-KDO synthetase (4)

Cell wall organisation > pectin > rhamnogalacturonan II > biosynthesis > 2-keto-3-deoxymanno-octulosonic acid (KDO) biosynthesis > D-arabinose-5-phosphate isomerase (2):
- Misin07G045900
- Misin08G046500

Cell wall organisation > pectin > rhamnogalacturonan II > biosynthesis > 2-keto-3-deoxymanno-octulosonic acid (KDO) biosynthesis > KDO-8-phosphate synthase (2):
Misin14G074800, Misin15G090800

Cell wall organisation > pectin > rhamnogalacturonan II > biosynthesis > 2-keto-3-deoxymanno-octulosonic acid (KDO) biosynthesis > CMP-KDO synthetase (4):
Misin03G217100, Misin04G238500, Misin16G226400, Misin17G239400
